Peptidoglycan recycling in Micromonospora arborensis

Class: Cell wall biogenesis. Proteins placed by automatic annotation (unreviewed entries).

Member: anhydro-N-acetylmuramic acid kinase (EC 2.7.1.170). Genes: anmK (C7C45_23590, A0A318NEC1)
  1,6-anhydro-N-acetyl-beta-muramate + ATP + H2O = N-acetyl-D-muramate 6-phosphate + ADP + H(+) [RHEA:24952]
